Coenzyme metabolism > FMN/FAD biosynthesis > ribitol kinase
Acer truncatum, MapMan bin assignment (PLAZA 5.0)

Identifier: 7.10.1
Parent bin: Coenzyme metabolism > FMN/FAD biosynthesis

Genes assigned to this bin (1):
- Atru.chr7.723
